# Multi-process regulation > Programmed Cell Death (PCD) system > vacuole-mediated cell death > metacaspase-like regulator (MCP2)

Organism: Hordeum vulgare
Source: MapMan bin assignment (PLAZA 5.0)

Genes assigned to this bin (4):
Horvu_MOREX_1H01G429000, Horvu_MOREX_1H01G429100, Horvu_MOREX_3H01G475200, Horvu_MOREX_5H01G242300

Identifier: 27.2.4.3
Parent bin: Multi-process regulation > Programmed Cell Death (PCD) system > vacuole-mediated cell death
